L-threonine degradation via oxydo-reductase pathway in Marinomonas arctica

Class: Amino-acid degradation. Proteins placed by automatic annotation (unreviewed entries).

Sub-pathway: glycine from L-threonine
Step 1 of 2: L-threonine 3-dehydrogenase (EC 1.1.1.103). Genes: tdh (IBG28_17795, A0A7H1J4S2)
  L-threonine + NAD(+) = (2S)-2-amino-3-oxobutanoate + NADH + H(+) [RHEA:13161]
Step 2 of 2: glycine C-acetyltransferase (EC 2.3.1.29). Genes: kbl (IBG28_17790, A0A7H1J4S1)
  glycine + acetyl-CoA = (2S)-2-amino-3-oxobutanoate + CoA [RHEA:20736]
